Glycolysis in Sulfurihydrogenibium azorense Az-Fu1

Genome GCF_000021545.1 (Aquificota); 9 of 18 orthologous groups present.

- Pgi, Glucose-6-phosphate isomerase (COG0166; EC 5.3.1.9): SULAZ_RS01785 (WP_012674892.1, 447 aa)
  alpha-D-glucose 6-phosphate = beta-D-fructose 6-phosphate
- PfkA, 6-phosphofructokinase, ATP- or PPi-dependent (COG0205; EC 2.7.1.11;EC 2.7.1.90): SULAZ_RS04340 (WP_041676036.1, 324 aa)
  beta-D-fructose 6-phosphate + ATP = beta-D-fructose 1,6-bisphosphate + ADP + H(+); beta-D-fructose 6-phosphate + diphosphate = beta-D-fructose 1,6-bisphosphate + phosphate + H(+)
- Fba, Fructose bisphosphate aldolase, class II (COG0191; EC 4.1.2.13): SULAZ_RS07350 (WP_012673778.1, 472 aa)
  beta-D-fructose 1,6-bisphosphate = D-glyceraldehyde 3-phosphate + dihydroxyacetone phosphate
- FbaB, Fructose bisphosphate aldolase, class IA (COG1830; EC 4.1.2.13): SULAZ_RS03065 (WP_012675127.1, 268 aa)
  beta-D-fructose 1,6-bisphosphate = D-glyceraldehyde 3-phosphate + dihydroxyacetone phosphate
- TpiA, Triosephosphate isomerase (COG0149; EC 5.3.1.1): SULAZ_RS07450 (WP_012673751.1, 250 aa)
  D-glyceraldehyde 3-phosphate = dihydroxyacetone phosphate
- GapA, Glyceraldehyde-3-phosphate dehydrogenase (COG0057; EC 1.2.1.12): SULAZ_RS01020 (WP_012674587.1, 332 aa)
  D-glyceraldehyde 3-phosphate + phosphate + NAD(+) = (2R)-3-phospho-glyceroyl phosphate + NADH + H(+)
- Pgk, 3-phosphoglycerate kinase (COG0126; EC 2.7.2.3): SULAZ_RS02350 (WP_012674107.1, 399 aa)
  (2R)-3-phosphoglycerate + ATP = (2R)-3-phospho-glyceroyl phosphate + ADP
- GpmA, Phosphoglycerate mutase, BPG-dependent (COG0588; EC 5.4.2.11): SULAZ_RS07455 (WP_012674470.1, 202 aa)
  (2R)-2-phosphoglycerate = (2R)-3-phosphoglycerate
- Eno, Enolase (COG0148; EC 4.2.1.11): SULAZ_RS07305 (WP_012674249.1, 426 aa)
  (2R)-2-phosphoglycerate = phosphoenolpyruvate + H2O
Not found in this genome: Glk (COG0837), Hxk (COG5026), OxdD (COG2140), RbsK (COG0524), Pfk2 (COG4809), Fba1 (COG3588), GpmI (COG0696), ApgM (COG3635), PykF (COG0469)
